D-glucarate degradation in Pandoraea iniqua

Class: Carbohydrate acid metabolism. Proteins placed by automatic annotation (unreviewed entries).

Sub-pathway: 2,5-dioxopentanoate from D-glucarate
Step 1 of 2: glucarate dehydratase (EC 4.2.1.40). Genes: PIN31115_02760 (A0A5E4VN73)
  D-glucarate = 5-dehydro-4-deoxy-D-glucarate + H2O [RHEA:14573]
Step 2 of 2: 5-dehydro-4-deoxyglucarate dehydratase (EC 4.2.1.41). Genes: PIN31115_04225 (A0A5E4XL65)
  5-dehydro-4-deoxy-D-glucarate + H(+) = 2,5-dioxopentanoate + CO2 + H2O [RHEA:24608]
